A KEGG organism pathway
Organism: Lactobacillus gasseri ATCC 33323 (Prokaryotes > Bacteria > Bacilli > Lactobacillus)
Projected from a reference pathway through KEGG orthologs, so not all of it need apply to this organism.

## Interactions and regulation (reference wiring, genes placed by orthology)
* Key: -> activation, -| inhibition, => induced expression, =| repressed expression, --- binding, -+- dissociation, ..> indirect effect, -/- lost interaction, ... state change.
* LGAS_1191 [iscS]/LGAS_1224 [iscS] -> LGAS_1223 [thiI]

## Genes
* LGAS_1191: Cysteine sulfinate desulfinase/cysteine desulfurase related enzyme [K04487; EC 2.8.1.7]
* LGAS_1224: Cysteine sulfinate desulfinase/cysteine desulfurase related enzyme [K04487; EC 2.8.1.7]
* LGAS_1189: tRNA (5-methylaminomethyl-2-thiouridylate)-methyltransferase [K00566; EC 2.8.1.13]
* LGAS_1223: Thiamine biosynthesis ATP pyrophosphatase [K03151; EC 2.8.1.4]

The pathway described above: Sulfur relay system - Lactobacillus gasseri ATCC 33323
KEGG pathway lga04122
Class: Genetic Information Processing > Folding, sorting and degradation
